2-dehydro-3-deoxy-D-gluconate degradation in Cedecea neteri

Class: Carbohydrate acid metabolism. Proteins placed by automatic annotation (unreviewed entries).

Sub-pathway: D-glyceraldehyde 3-phosphate and pyruvate from 2-dehydro-3-deoxy-D-gluconate
Step 2 of 2: 2-dehydro-3-deoxy-phosphogluconate aldolase (EC 4.1.2.14); 2-dehydro-3-deoxy-phosphogluconate/2-dehydro-3-deoxy-6-phosphogalactonate aldolase (EC 4.1.2.55); (4S)-4-hydroxy-2-oxoglutarate aldolase (EC 4.1.3.42). Genes: JT31_21625 (A0A089RKZ5)
  2-dehydro-3-deoxy-6-phospho-D-gluconate = D-glyceraldehyde 3-phosphate + pyruvate [RHEA:17089]
  (4S)-4-hydroxy-2-oxoglutarate = glyoxylate + pyruvate [RHEA:35639]
